A KEGG organism pathway
Organism: Pseudomonas umsongensis (Prokaryotes > Bacteria > other Gammaproteobacteria > Pseudomonas)
Projected from a reference pathway through KEGG orthologs, so not all of it need apply to this organism.
Only part of this genome's gene assignments is listed here.

## Reaction sequence 1
1) Pantothenate => D-4'-Phosphopantothenate. ATP + Pantothenate <=> ADP + D-4'-Phosphopantothenate (R03018, EC 2.7.1.33). Catalysed by type III pantothenate kinase: HGP31_28300.
2) D-4'-Phosphopantothenate => (R)-4'-Phosphopantothenoyl-L-cysteine. CTP + D-4'-Phosphopantothenate + L-Cysteine <=> CMP + Diphosphate + (R)-4'-Phosphopantothenoyl-L-cysteine (R04231, EC 6.3.2.5). Catalysed by phosphopantothenoylcysteine decarboxylase / phosphopantothenate---cysteine ligase: coaBC (HGP31_00105).
3) (R)-4'-Phosphopantothenoyl-L-cysteine => Pantetheine 4'-phosphate. (R)-4'-Phosphopantothenoyl-L-cysteine <=> Pantetheine 4'-phosphate + CO2 (R03269, EC 4.1.1.36). Catalysed by phosphopantothenoylcysteine decarboxylase / phosphopantothenate---cysteine ligase: coaBC.
4) Pantetheine 4'-phosphate <=> Dephospho-CoA. ATP + Pantetheine 4'-phosphate <=> Diphosphate + Dephospho-CoA (R03035, EC 2.7.7.3). Catalysed by pantetheine-phosphate adenylyltransferase: coaD (HGP31_29520).
5) Dephospho-CoA => CoA. ATP + Dephospho-CoA <=> ADP + CoA (R00130, EC 2.7.1.24). Catalysed by dephospho-CoA kinase: HGP31_26765.

## Reaction sequence 2
1) Uracil <=> 5,6-Dihydrouracil. 5,6-Dihydrouracil + NAD+ <=> Uracil + NADH + H+ (R00977, EC 1.3.1.1). Catalysed by dihydropyrimidine dehydrogenase (NAD+) subunit PreT: HGP31_14100; dihydropyrimidine dehydrogenase (NAD+) subunit PreA: preA (HGP31_14095).
2) 5,6-Dihydrouracil => 3-Ureidopropionate. 5,6-Dihydrouracil + H2O <=> 3-Ureidopropionate (R02269, EC 3.5.2.2). Catalysed by dihydropyrimidinase: hydA (HGP31_11970), hydA (HGP31_14105).
3) 3-Ureidopropionate => beta-Alanine. 3-Ureidopropionate + H2O <=> beta-Alanine + CO2 + Ammonia (R00905, EC 3.5.1.6). Catalysed by beta-ureidopropionase / N-carbamoyl-L-amino-acid hydrolase: HGP31_14115.
4) New starting compound: Thymine => (R)-5,6-Dihydrothymine. (R)-5,6-Dihydrothymine + NAD+ <=> Thymine + NADH + H+ (R11026, EC 1.3.1.1). Catalysed by dihydropyrimidine dehydrogenase (NAD+) subunit PreT: HGP31_14100; dihydropyrimidine dehydrogenase (NAD+) subunit PreA: preA.
5) (R)-5,6-Dihydrothymine => (R)-3-Ureidoisobutyrate. (R)-5,6-Dihydrothymine + H2O <=> (R)-3-Ureidoisobutyrate (R03055, EC 3.5.2.2). Catalysed by dihydropyrimidinase: hydA.
6) (R)-3-Ureidoisobutyrate => (R)-3-Amino-2-methylpropanoate. (R)-3-Ureidoisobutyrate + H2O <=> (R)-3-Amino-2-methylpropanoate + CO2 + Ammonia (R04666, EC 3.5.1.6). Catalysed by beta-ureidopropionase / N-carbamoyl-L-amino-acid hydrolase: HGP31_14115.

## Reaction sequence 3 (genes listed for only part of it)
1) L-Valine <=> 3-Methyl-2-oxobutanoic acid. L-Valine + 2-Oxoglutarate <=> 3-Methyl-2-oxobutanoic acid + L-Glutamate (R01214, EC 2.6.1.42). Catalysed by branched-chain amino acid aminotransferase: HGP31_05090, HGP31_14015.
2) 3-Methyl-2-oxobutanoic acid => 2-Dehydropantoate. 5,10-Methylenetetrahydrofolate + 3-Methyl-2-oxobutanoic acid + H2O <=> Tetrahydrofolate + 2-Dehydropantoate (R01226, EC 2.1.2.11). Catalysed by 3-methyl-2-oxobutanoate hydroxymethyltransferase: panB (HGP31_26710).
3) 2-Dehydropantoate <=> (R)-Pantoate. (R)-Pantoate + NADP+ <=> 2-Dehydropantoate + NADPH + H+ (R02472, EC 1.1.1.169). Catalysed by 2-dehydropantoate 2-reductase: HGP31_21410, HGP31_25000.
4) New starting compound: L-Aspartate => beta-Alanine. Reaction R00489.
5) (R)-Pantoate + beta-Alanine => Pantothenate. ATP + (R)-Pantoate + beta-Alanine <=> AMP + Diphosphate + Pantothenate (R02473, EC 6.3.2.1). Catalysed by pantoate--beta-alanine ligase: HGP31_18880, HGP31_26715.

## Further reactions
  3-Aminopropanal => beta-Alanine. 3-Aminopropanal + NAD+ + H2O <=> beta-Alanine + NADH + H+ (R00904, EC 1.2.1.3). Catalysed by aldehyde dehydrogenase (NAD+): HGP31_12860, HGP31_15800, HGP31_15865, HGP31_19150.
  Pantetheine 4'-phosphate <=> Dephospho-CoA. Dephospho-CoA + H2O <=> Pantetheine 4'-phosphate + AMP (R03036, EC 3.6.1.9). Catalysed by nucleoside triphosphate diphosphatase: mazG (HGP31_24230).
  CoA + Apo-[acyl-carrier protein] => Acyl-carrier protein + Adenosine 3',5'-bisphosphate. CoA + Apo-[acyl-carrier protein] <=> Adenosine 3',5'-bisphosphate + Acyl-carrier protein (R01625, EC 2.7.8.7). Catalysed by enterobactin synthetase component D / holo-[acyl-carrier protein] synthase: HGP31_24520.
  Acyl-carrier protein => Pantetheine 4'-phosphate + Apo-[acyl-carrier protein]. Acyl-carrier protein + H2O <=> Pantetheine 4'-phosphate + Apo-[acyl-carrier protein] (R01623, EC 3.1.4.14). Catalysed by acyl carrier protein phosphodiesterase: HGP31_06960.
  Pyruvate => (S)-2-Acetolactate. (S)-2-Acetolactate + CO2 <=> 2 Pyruvate (R00226, EC 2.2.1.6). Catalysed by acetolactate synthase I/II/III large subunit: HGP31_07740, HGP31_25210, HGP31_26615; acetolactate synthase I/III small subunit: ilvN (HGP31_26610).
  (S)-2-Acetolactate => (R)-2,3-Dihydroxy-3-methylbutanoate. (R)-2,3-Dihydroxy-3-methylbutanoate + NADP+ <=> (S)-2-Acetolactate + NADPH + H+ (R04439, EC 1.1.1.86). Catalysed by ketol-acid reductoisomerase: ilvC (HGP31_26605).
  (R)-2,3-Dihydroxy-3-methylbutanoate => 3-Methyl-2-oxobutanoic acid. (R)-2,3-Dihydroxy-3-methylbutanoate <=> 3-Methyl-2-oxobutanoic acid + H2O (R04441, EC 4.2.1.9). Catalysed by dihydroxy-acid dehydratase: ilvD (HGP31_18100), ilvD (HGP31_29550).
  Pantetheine => Pantetheine 4'-phosphate. ATP + Pantetheine <=> ADP + Pantetheine 4'-phosphate (R02971, EC 2.7.1.33). Catalysed by type III pantothenate kinase: HGP31_28300.
  N-((R)-Pantothenoyl)-L-cysteine => (R)-4'-Phosphopantothenoyl-L-cysteine. ATP + N-((R)-Pantothenoyl)-L-cysteine <=> ADP + (R)-4'-Phosphopantothenoyl-L-cysteine (R04391, EC 2.7.1.33). Catalysed by type III pantothenate kinase: HGP31_28300.

The pathway described above: Pantothenate and CoA biosynthesis - Pseudomonas umsongensis
KEGG pathway pum00770
Class: Metabolism > Metabolism of cofactors and vitamins

## Modules complete in this genome
  Valine/isoleucine biosynthesis, pyruvate => valine / 2-oxobutanoate => isoleucine (M00019)
  Pyrimidine degradation, uracil => beta-alanine, thymine => 3-aminoisobutanoate (M00046)
  Coenzyme A biosynthesis, pantothenate => CoA (M00120)
